# Quorum sensing - Sulfitobacter alexandrii
KEGG pathway suam02024
Organism: Sulfitobacter alexandrii (Prokaryotes > Bacteria > Alphaproteobacteria > Sulfitobacter)
The steps and any description are KEGG's general ones. This genome's genes are matched to them by orthology.
Class: Cellular Processes > Cellular community - prokaryotes

Genes
BOO69_07765: RNA chaperone Hfq [K03666]
BOO69_10400: anthranilate synthase component I [K01657; EC 4.1.3.27]
BOO69_06925: aminodeoxychorismate/anthranilate synthase component II [K01658; EC 4.1.3.27]
BOO69_08560: 3-deoxy-7-phosphoheptulonate synthase [K01626; EC 2.5.1.54]
BOO69_13580: LuxR family transcriptional regulator [K25873]
BOO69_15055: spermidine/putrescine ABC transporter substrate-binding protein [K02055]
BOO69_17275: hypothetical protein [K02055]
BOO69_18815: hypothetical protein [K02055]
BOO69_15065: polyamine ABC transporter permease [K02053]
BOO69_17265: ABC transporter permease [K02053]
BOO69_18805: ABC transporter permease [K02053]
BOO69_15060: polyamine ABC transporter permease [K02054]
BOO69_18810: ABC transporter permease [K02054]
BOO69_15050: spermidine/putrescine ABC transporter ATP-binding protein [K02052]
BOO69_17280: ABC transporter ATP-binding protein [K02052]
BOO69_03180: branched-chain amino acid ABC transporter substrate-binding protein [K01999]
BOO69_08445: ABC transporter permease [K01999]
BOO69_08545: branched-chain amino acid ABC transporter substrate-binding protein [K01999]
BOO69_08910: branched-chain amino acid ABC transporter substrate-binding protein [K01999]
BOO69_10805: branched-chain amino acid ABC transporter substrate-binding protein [K01999]
BOO69_11360: branched-chain amino acid ABC transporter substrate-binding protein [K01999]
BOO69_13275: branched-chain amino acid ABC transporter substrate-binding protein [K01999]
BOO69_16220: ABC transporter permease [K01999]
BOO69_19330: ABC transporter substrate-binding protein [K01999]
BOO69_20180: hypothetical protein [K01999]
BOO69_20695: hypothetical protein [K01999]
BOO69_21150: branched-chain amino acid ABC transporter substrate-binding protein [K01999]
BOO69_21155: branched-chain amino acid ABC transporter substrate-binding protein [K01999]
BOO69_21510: hypothetical protein [K01999]
BOO69_21585: branched-chain amino acid ABC transporter substrate-binding protein [K01999]
BOO69_03185: branched-chain amino acid ABC transporter permease [K01997]
BOO69_08430: branched-chain amino acid ABC transporter permease [K01997]
BOO69_08525: branched-chain amino acid ABC transporter permease [K01997]
BOO69_08905: branched-chain amino acid ABC transporter permease [K01997]
BOO69_10810: branched-chain amino acid ABC transporter permease [K01997]
BOO69_11355: amino acid ABC transporter permease [K01997]
BOO69_13285: branched-chain amino acid ABC transporter permease [K01997]
BOO69_16235: branched-chain amino acid ABC transporter permease [K01997]
BOO69_19325: branched-chain amino acid ABC transporter permease [K01997]
BOO69_20155: branched-chain amino acid ABC transporter permease [K01997]
BOO69_20705: branched-chain amino acid ABC transporter permease [K01997]
BOO69_21135: branched-chain amino acid ABC transporter permease [K01997]
BOO69_21595: branched-chain amino acid ABC transporter permease [K01997]
BOO69_03190: branched-chain amino acid ABC transporter permease [K01998]
BOO69_08425: branched-chain amino acid ABC transporter permease [K01998]
BOO69_08520: branched-chain amino acid ABC transporter permease [K01998]
BOO69_08900: branched-chain amino acid ABC transporter permease [K01998]
BOO69_13280: branched-chain amino acid ABC transporter permease [K01998]
BOO69_16225: branched-chain amino acid ABC transporter permease [K01998]
BOO69_19320: branched-chain amino acid ABC transporter permease [K01998]
BOO69_20160: hypothetical protein [K01998]
BOO69_20700: branched-chain amino acid ABC transporter permease [K01998]
BOO69_21140: branched-chain amino acid ABC transporter permease [K01998]
BOO69_21590: branched-chain amino acid ABC transporter permease [K01998]
BOO69_03195: ABC transporter ATP-binding protein [K01995]
BOO69_08440: ABC transporter ATP-binding protein [K01995]
BOO69_08540: ABC transporter ATP-binding protein [K01995]
BOO69_08895: ABC transporter ATP-binding protein [K01995]
BOO69_10820: ABC transporter ATP-binding protein [K01995]
BOO69_11345: ABC transporter ATP-binding protein [K01995]
BOO69_13295: ABC transporter ATP-binding protein [K01995]
BOO69_16245: ABC transporter ATP-binding protein [K01995]
BOO69_19315: ABC transporter ATP-binding protein [K01995]
BOO69_20165: ABC transporter ATP-binding protein [K01995]
BOO69_20715: ABC transporter ATP-binding protein [K01995]
BOO69_21125: ABC transporter ATP-binding protein [K01995]
BOO69_21605: ABC transporter ATP-binding protein [K01995]
BOO69_03200: ABC transporter ATP-binding protein [K01996]
BOO69_08435: ABC transporter ATP-binding protein [K01996]
BOO69_08530: ABC transporter ATP-binding protein [K01996]
BOO69_08890: ABC transporter ATP-binding protein [K01996]
BOO69_10825: ABC transporter ATP-binding protein [K01996]
BOO69_11340: ABC transporter ATP-binding protein [K01996]
BOO69_13290: ABC transporter ATP-binding protein [K01996]
BOO69_16215: ABC transporter ATP-binding protein [K01996]
BOO69_19310: ABC transporter ATP-binding protein [K01996]
BOO69_20170: ABC transporter ATP-binding protein [K01996]
BOO69_20720: ABC transporter ATP-binding protein [K01996]
BOO69_21145: ABC transporter ATP-binding protein [K01996]
BOO69_21580: ABC transporter ATP-binding protein [K01996]
BOO69_18110: MBL fold hydrolase [K13075; EC 3.1.1.81]
BOO69_14715: long-chain fatty acid--CoA ligase [K01897; EC 6.2.1.3]
BOO69_16255: long-chain fatty acid--CoA ligase [K01897; EC 6.2.1.3]
BOO69_17255: acyl-CoA synthetase [K01897; EC 6.2.1.3]
BOO69_18825: hypothetical protein [K01897; EC 6.2.1.3]
BOO69_20175: hypothetical protein [K01897; EC 6.2.1.3]
BOO69_20710: long-chain fatty acid--CoA ligase [K01897; EC 6.2.1.3]
BOO69_21130: long-chain fatty acid--CoA ligase [K01897; EC 6.2.1.3]
BOO69_21600: acyl-CoA synthetase [K01897; EC 6.2.1.3]
BOO69_20630: Fur family transcriptional regulator [K09823]
BOO69_16680: GTP cyclohydrolase II [K01497; EC 3.5.4.25]
BOO69_12250: riboflavin biosynthesis protein RibD [K11752; EC 3.5.4.26, 1.1.1.193]
BOO69_00040: ABC transporter substrate-binding protein [K02035]
BOO69_01405: diguanylate cyclase [K02035]
BOO69_02945: peptide ABC transporter substrate-binding protein [K02035]
BOO69_04845: peptide ABC transporter substrate-binding protein [K02035]
BOO69_05240: diguanylate cyclase [K02035]
BOO69_06440: peptide ABC transporter [K02035]
BOO69_11305: ABC transporter substrate-binding protein [K02035]
BOO69_11910: peptide ABC transporter substrate-binding protein [K02035]
BOO69_14760: peptide ABC transporter substrate-binding protein [K02035]
BOO69_15010: diguanylate cyclase [K02035]
BOO69_17735: hypothetical protein [K02035]
BOO69_18330: peptide ABC transporter substrate-binding protein [K02035]
BOO69_18550: peptide ABC transporter [K02035]
BOO69_18860: ABC transporter substrate-binding protein [K02035]
BOO69_18930: ABC transporter substrate-binding protein [K02035]
BOO69_20335: peptide ABC transporter substrate-binding protein [K02035]
BOO69_20360: ABC transporter substrate-binding protein [K02035]
BOO69_20425: peptide ABC transporter substrate-binding protein [K02035]
BOO69_20430: ABC transporter substrate-binding protein [K02035]
BOO69_02940: ABC transporter permease [K02033]
BOO69_04840: ABC transporter permease [K02033]
BOO69_06435: ABC transporter substrate-binding protein [K02033]
BOO69_09280: peptide ABC transporter permease [K02033]
BOO69_11310: peptide ABC transporter [K02033]
BOO69_11915: ABC transporter permease [K02033]
BOO69_14765: ABC transporter permease [K02033]
BOO69_17600: peptide ABC transporter [K02033]
BOO69_17740: peptide ABC transporter permease [K02033]
BOO69_18555: ABC transporter permease [K02033]
BOO69_18855: ABC transporter permease [K02033]
BOO69_18935: ABC transporter permease [K02033]
BOO69_20355: ABC transporter permease [K02033]
BOO69_20435: ABC transporter permease [K02033]
BOO69_02935: ABC transporter permease [K02034]
BOO69_04835: ABC transporter permease [K02034]
BOO69_06430: peptide ABC transporter [K02034]
BOO69_09285: peptide ABC transporter permease [K02034]
BOO69_11315: peptide ABC transporter permease [K02034]
BOO69_11920: nickel ABC transporter permease [K02034]
BOO69_14770: peptide ABC transporter permease [K02034]
BOO69_17605: peptide ABC transporter permease [K02034]
BOO69_17745: peptide ABC transporter permease [K02034]
BOO69_18560: ABC transporter permease [K02034]
BOO69_18850: ABC transporter permease [K02034]
BOO69_18940: peptide ABC transporter permease [K02034]
BOO69_20350: ABC transporter permease [K02034]
BOO69_20440: ABC transporter permease [K02034]
BOO69_02930: microcin ABC transporter ATP-binding protein [K02031]
BOO69_04830: ABC transporter [K02031]
BOO69_06445: glutathione ABC transporter ATP-binding protein GsiA [K02031]
BOO69_09290: ABC transporter ATP-binding protein [K02031]
BOO69_11320: peptide ABC transporter ATP-binding protein [K02031]
BOO69_11925: hypothetical protein [K02031]
BOO69_14755: ABC transporter ATP-binding protein [K02031]
BOO69_17610: microcin ABC transporter ATP-binding protein [K02031]
BOO69_17750: hypothetical protein [K02031]
BOO69_18575: hypothetical protein [K02031]
BOO69_18845: ABC transporter ATP-binding protein [K02031]
BOO69_18945: peptide ABC transporter ATP-binding protein [K02031]
BOO69_20345: dipeptide/oligopeptide/nickel ABC transporter ATP-binding protein [K02031]
BOO69_20450: methionine ABC transporter ATP-binding protein [K02031]
BOO69_11325: peptide ABC transporter substrate-binding protein [K02032]
BOO69_18580: ABC transporter ATP-binding protein [K02032]
BOO69_20455: ABC transporter ATP-binding protein [K02032]
BOO69_02205: membrane protein insertase YidC [K03217]
BOO69_01885: preprotein translocase subunit SecE [K03073]
BOO69_05580: preprotein translocase subunit SecG [K03075]
BOO69_02100: preprotein translocase subunit SecY [K03076]
BOO69_11520: preprotein translocase subunit YajC [K03210]
BOO69_18380: preprotein translocase subunit SecA [K03070; EC 7.4.2.8]
BOO69_05925: signal recognition particle-docking protein FtsY [K03110]
BOO69_17965: protein-export chaperone SecB [K03071]
BOO69_01470: signal recognition particle protein [K03106; EC 3.6.5.4]
